Organism: Oryzomonas rubra. Proteins placed by automatic annotation (unreviewed entries).

Sub-pathway: isopentenyl diphosphate from 1-deoxy-D-xylulose 5-phosphate
Step 1 of 6: 1-deoxy-D-xylulose-5-phosphate reductoisomerase (EC 1.1.1.267). Genes: dxr (ET418_05520, A0A5A9XL34)
  2-C-methyl-D-erythritol 4-phosphate + NADP(+) = 1-deoxy-D-xylulose 5-phosphate + NADPH + H(+) [RHEA:13717]
Step 2 of 6: 2-C-methyl-D-erythritol 4-phosphate cytidylyltransferase (EC 2.7.7.60). Genes: ispD (ET418_07840, A0A5A9XH19)
  2-C-methyl-D-erythritol 4-phosphate + CTP + H(+) = 4-CDP-2-C-methyl-D-erythritol + diphosphate [RHEA:13429]
Step 3 of 6: 4-(cytidine 5'-diphospho)-2-C-methyl-D-erythritol kinase (EC 2.7.1.148). Genes: ispE (ET418_02645, A0A5A9XQK9)
  4-CDP-2-C-methyl-D-erythritol + ATP = 4-CDP-2-C-methyl-D-erythritol 2-phosphate + ADP + H(+) [RHEA:18437]
Step 4 of 6: 2-C-methyl-D-erythritol 2,4-cyclodiphosphate synthase (EC 4.6.1.12). Genes: ispF (ET418_10705, A0A5A9XDS6)
  4-CDP-2-C-methyl-D-erythritol 2-phosphate = 2-C-methyl-D-erythritol 2,4-cyclic diphosphate + CMP [RHEA:23864]
Step 5 of 6: (E)-4-hydroxy-3-methylbut-2-enyl-diphosphate synthase (flavodoxin) (EC 1.17.7.3). Genes: ispG (ET418_01305, A0A5A9XQ36)
  (2E)-4-hydroxy-3-methylbut-2-enyl diphosphate + oxidized [flavodoxin] + H2O + 2 H(+) = 2-C-methyl-D-erythritol 2,4-cyclic diphosphate + reduced [flavodoxin] [RHEA:43604]
Step 6 of 6: 4-hydroxy-3-methylbut-2-enyl diphosphate reductase (EC 1.17.7.4). Genes: ispH (ET418_12260, A0A5A9XFH9)
  isopentenyl diphosphate + 2 oxidized [2Fe-2S]-[ferredoxin] + H2O = (2E)-4-hydroxy-3-methylbut-2-enyl diphosphate + 2 reduced [2Fe-2S]-[ferredoxin] + 2 H(+) [RHEA:24488]
  dimethylallyl diphosphate + 2 oxidized [2Fe-2S]-[ferredoxin] + H2O = (2E)-4-hydroxy-3-methylbut-2-enyl diphosphate + 2 reduced [2Fe-2S]-[ferredoxin] + 2 H(+) [RHEA:24825]

Pathway: isopentenyl diphosphate biosynthesis via DXP pathway (isoprenoid biosynthesis) in Oryzomonas rubra.
